DTTP biosynthesis in Hirondellea gigas

Class: Pyrimidine metabolism. Proteins placed by automatic annotation (unreviewed entries).

Member: thymidylate synthase (EC 2.1.1.45). Genes: A0A2P2IDF4, A0A6A7FXY7
  dUMP + (6R)-5,10-methylene-5,6,7,8-tetrahydrofolate = 7,8-dihydrofolate + dTMP [RHEA:12104]
Member: thymidylate synthase (EC 2.1.1.45); dihydrofolate reductase (EC 1.5.1.3). Genes: A0A2P2I903, A0A6A7G163
  dUMP + (6R)-5,10-methylene-5,6,7,8-tetrahydrofolate = 7,8-dihydrofolate + dTMP [RHEA:12104]
  (6S)-5,6,7,8-tetrahydrofolate + NADP(+) = 7,8-dihydrofolate + NADPH + H(+) [RHEA:15009]
